Cell cycle organisation > cell cycle control > cyclin-dependent regulation > cyclin activities > cyclin (CYCT)
Digitaria exilis, MapMan bin assignment (PLAZA 5.0)

Identifier: 13.1.1.1.9
Parent bin: Cell cycle organisation > cell cycle control > cyclin-dependent regulation > cyclin activities

Genes assigned to this bin (7):
- Dexi4B01G0008680
- Dexi1B01G0003150
- Dexi3B01G0031190
- Dexi1A01G0003060
- Dexi7B01G0020130
- Dexi3A01G0029950
- Dexi4A01G0008320
